Organism: Mus musculus (translated from human by orthology)
Evidence: text mining, prediction, high-throughput screens or automatic expansion of pathway diagrams; not curated as such by hand

Text-mined or predicted regulation:
1. Fos (Protein c-Fos) induces transcription of [this gene product] [GEREDB; PMID 19734018]
2. Jun (Transcription factor Jun) induces transcription of [this gene product] [GEREDB; PMID 19734018]
3. Transcription factors without a cited paper, each regulates transcription of [this gene product]: Cebpa, Ctcf, Gata3 [PAZAR, DoRothEA confidence D]

Target: Defb14
Identifier: Q7TNV9
Protein name: Beta-defensin 14